EMBL GEMs Algoriphagus machipongonensis PR1: Other Amino Acid Metabolism
Organism: Algoriphagus machipongonensis PR1
3 reactions and 4 genes.
The model file names no subsystems; reactions are grouped by the subsystem or pathway that their identifiers have in BiGG, VMH, KEGG or MetaCyc, so a group may be only a fragment of its pathway.

- Choline + NAD+ => Betaine aldehyde + H+ + NADH in the cytosol. Choline dehydrogenase (EC 1.1.1.1), encoded by WP_008197889.1.
- D-Alanine + H2O + O2 => Hydrogen peroxide + Ammonium + Pyruvate in the cytosol. D amino acid oxidase (EC 1.4.3.3), encoded by WP_008199008.1 or WP_008202367.1.
- L-Alanine + Reduced glutathione => Cys-Gly + 5 L Glutamyl L alanine in the cytosol. G glutamyltransferase (EC 2.3.2.2), encoded by WP_008200521.1.

Genes: WP_008197889.1, WP_008199008.1, WP_008202367.1, WP_008200521.1